Pathway: O-Antigen nucleotide sugar biosynthesis - Pseudomonas juntendi
KEGG pathway pju00541
Organism: Pseudomonas juntendi (Prokaryotes > Bacteria > other Gammaproteobacteria > Pseudomonas)
Derived from the reference map by orthology, which does not show that the pathway is active here.
Class: Metabolism > Glycan biosynthesis and metabolism

## CMP-KDO biosynthesis, ribulose-5P => CMP-KDO (module M00063, complete in this genome)
Step 1: D-Ribulose 5-phosphate <=> D-Arabinose 5-phosphate. D-Arabinose 5-phosphate <=> D-Ribulose 5-phosphate (R01530, EC 5.3.1.13). Catalysed by arabinose-5-phosphate isomerase: L1P09_04430.
Step 2: D-Arabinose 5-phosphate => 3-Deoxy-D-manno-octulosonate 8-phosphate. 3-Deoxy-D-manno-octulosonate 8-phosphate + Orthophosphate <=> Phosphoenolpyruvate + D-Arabinose 5-phosphate + H2O (R03254, EC 2.5.1.55). Catalysed by 2-dehydro-3-deoxyphosphooctonate aldolase (KDO 8-P synthase): kdsA (L1P09_06325).
Step 3: 3-Deoxy-D-manno-octulosonate 8-phosphate => 3-Deoxy-D-manno-octulosonate. 3-Deoxy-D-manno-octulosonate 8-phosphate + H2O <=> 3-Deoxy-D-manno-octulosonate + Orthophosphate (R03350, EC 3.1.3.45). Catalysed by 3-deoxy-D-manno-octulosonate 8-phosphate phosphatase (KDO 8-P phosphatase): L1P09_04425.
Step 4: 3-Deoxy-D-manno-octulosonate => CMP-3-deoxy-D-manno-octulosonate. CTP + 3-Deoxy-D-manno-octulosonate <=> Diphosphate + CMP-3-deoxy-D-manno-octulosonate (R03351, EC 2.7.7.38). Catalysed by 3-deoxy-manno-octulosonate cytidylyltransferase (CMP-KDO synthetase): kdsB (L1P09_18510).

## dTDP-L-Rha biosynthesis, Glc-1P => dTDP-L-Rha (module M00793, complete in this genome)
Step 1: D-Glucose 1-phosphate => dTDP-glucose. dTTP + D-Glucose 1-phosphate <=> Diphosphate + dTDP-glucose (R02328, EC 2.7.7.24). Catalysed by glucose-1-phosphate thymidylyltransferase: rfbA (L1P09_06215).
Step 2: dTDP-glucose => dTDP-4-oxo-6-deoxy-D-glucose. dTDP-glucose <=> dTDP-4-oxo-6-deoxy-D-glucose + H2O (R06513, EC 4.2.1.46). Catalysed by dTDP-glucose 4,6-dehydratase: rfbB (L1P09_06225).
Step 3: dTDP-4-oxo-6-deoxy-D-glucose <=> dTDP-4-dehydro-beta-L-rhamnose (R06514, EC 5.1.3.13). Catalysed by dTDP-4-dehydrorhamnose 3,5-epimerase: rfbC (L1P09_01120), rfbC (L1P09_06210).
Step 4: dTDP-4-dehydro-beta-L-rhamnose => dTDP-L-rhamnose. dTDP-L-rhamnose + NADP+ <=> dTDP-4-dehydro-beta-L-rhamnose + NADPH + H+ (R02777, EC 1.1.1.133). Catalysed by dTDP-4-dehydrorhamnose reductase: L1P09_02410, rfbD (L1P09_06220).

## UDP-QuiNAc biosynthesis, UDP-GlcNAc => UDP-QuiNAc (module M01009, complete in this genome)
Step 1: UDP-N-acetyl-alpha-D-glucosamine => UDP-2-acetamido-4-dehydro-2,6-dideoxyglucose. UDP-N-acetyl-alpha-D-glucosamine <=> UDP-2-acetamido-4-dehydro-2,6-dideoxyglucose + H2O (R10266, EC 4.2.1.135). Catalysed by UDP-N-acetylglucosamine 4,6-dehydratase: L1P09_06320.
Step 2: UDP-2-acetamido-4-dehydro-2,6-dideoxyglucose => UDP-2-acetamido-2,6-dideoxy-alpha-D-glucose. UDP-2-acetamido-4-dehydro-2,6-dideoxyglucose + NADPH + H+ <=> UDP-2-acetamido-2,6-dideoxy-alpha-D-glucose + NADP+ (R12556, EC 1.1.1.426). Catalysed by UDP-N-acetyl-alpha-D-quinovosamine dehydrogenase: L1P09_06310. Alternatively: UDP-2-acetamido-4-dehydro-2,6-dideoxyglucose + NADH + H+ <=> UDP-2-acetamido-2,6-dideoxy-alpha-D-glucose + NAD+ (R12760, EC 1.1.1.426). Catalysed by UDP-N-acetyl-alpha-D-quinovosamine dehydrogenase: L1P09_06310.

## GDP-6-deoxy-Tal biosynthesis, GDP-Man => GDP-6-deoxy-Tal (module M01019, complete in this genome)
Step 1: GDP-mannose => GDP-4-dehydro-6-deoxy-D-mannose. GDP-mannose <=> GDP-4-dehydro-6-deoxy-D-mannose + H2O (R00888, EC 4.2.1.47). Catalysed by GDPmannose 4,6-dehydratase: gmd (L1P09_06290).
Step 2: GDP-4-dehydro-6-deoxy-D-mannose => GDP-6-deoxy-D-talose. GDP-6-deoxy-D-talose + NAD+ <=> GDP-4-dehydro-6-deoxy-D-mannose + NADH + H+ (R03396, EC 1.1.1.135). Catalysed by GDP-6-deoxy-D-talose 4-dehydrogenase: L1P09_06295. Alternatively: GDP-6-deoxy-D-talose + NADP+ <=> GDP-4-dehydro-6-deoxy-D-mannose + NADPH + H+ (R03398, EC 1.1.1.135). Catalysed by GDP-6-deoxy-D-talose 4-dehydrogenase: L1P09_06295.

## ADP-LDmanHep biosynthesis, sedoheptulose-7P => ADP-LDmanHep (module M00064, partly present)
Step 1: Sedoheptulose 7-phosphate <=> D-glycero-beta-D-manno-Heptose 7-phosphate (R05645, EC 5.3.1.28). Catalysed by D-sedoheptulose 7-phosphate isomerase: L1P09_20680.
Step 2: D-glycero-beta-D-manno-Heptose 7-phosphate => D-glycero-beta-D-manno-Heptose 1,7-bisphosphate. ATP + D-glycero-beta-D-manno-Heptose 7-phosphate <=> ADP + D-glycero-beta-D-manno-Heptose 1,7-bisphosphate (R05646, EC 2.7.1.167). Catalysed by D-beta-D-heptose 7-phosphate kinase / D-beta-D-heptose 1-phosphate adenosyltransferase: hldE (L1P09_22845).
Step 3: D-glycero-beta-D-manno-Heptose 1,7-bisphosphate => D-glycero-beta-D-manno-Heptose 1-phosphate. D-glycero-beta-D-manno-Heptose 1,7-bisphosphate + H2O <=> D-glycero-beta-D-manno-Heptose 1-phosphate + Orthophosphate (R05647, EC 3.1.3.82). Catalysed by D-glycero-D-manno-heptose 1,7-bisphosphate phosphatase: gmhB (L1P09_00070).
Step 4: D-glycero-beta-D-manno-Heptose 1-phosphate => ADP-D-glycero-beta-D-manno-heptose. ATP + D-glycero-beta-D-manno-Heptose 1-phosphate <=> Diphosphate + ADP-D-glycero-beta-D-manno-heptose (R05644, EC 2.7.7.70). Catalysed by D-beta-D-heptose 7-phosphate kinase / D-beta-D-heptose 1-phosphate adenosyltransferase: hldE.
Step 5: ADP-D-glycero-beta-D-manno-heptose => ADP-L-glycero-beta-D-manno-heptose. Reaction R05176. No gene is listed for this step.

## GDP-DDmanHep biosynthesis, sedoheptulose-7P => GDP-DDmanHep (module M01028, partly present)
Step 1: Sedoheptulose 7-phosphate <=> D-glycero-alpha-D-manno-Heptose 7-phosphate (R09769, EC 5.3.1.28). Catalysed by D-sedoheptulose 7-phosphate isomerase: L1P09_20680.
Step 2: D-glycero-alpha-D-manno-Heptose 7-phosphate => D-glycero-alpha-D-manno-Heptose 1,7-bisphosphate. Reaction R09770. No gene is listed for this step.
Step 3: D-glycero-alpha-D-manno-Heptose 1,7-bisphosphate => D-glycero-alpha-D-manno-Heptose 1-phosphate. D-glycero-alpha-D-manno-Heptose 1,7-bisphosphate + H2O <=> D-glycero-alpha-D-manno-Heptose 1-phosphate + Orthophosphate (R09771, EC 3.1.3.83). Catalysed by D-glycero-D-manno-heptose 1,7-bisphosphate phosphatase: gmhB.
Step 4: D-glycero-alpha-D-manno-Heptose 1-phosphate => GDP-D-glycero-alpha-D-manno-heptose. Reaction R09772. No gene is listed for this step.

## Further reactions
- UDP-glucose => UDP-glucuronate. UDP-glucose + H2O + 2 NAD+ <=> UDP-glucuronate + 2 NADH + 2 H+ (R00286, EC 1.1.1.22). Catalysed by UDPglucose 6-dehydrogenase: L1P09_06250.
- CDP-4-dehydro-6-deoxy-D-glucose => CDP-4-dehydro-3,6-dideoxy-D-glucose. CDP-4-dehydro-3,6-dideoxy-D-glucose + NAD+ + H2O <=> CDP-4-dehydro-6-deoxy-D-glucose + NADH + H+ (R03391, EC 1.17.1.1). Catalysed by CDP-4-dehydro-6-deoxyglucose reductase, E3: L1P09_24235.
- CDP-4-dehydro-6-deoxy-D-glucose => CDP-4-dehydro-3,6-dideoxy-D-glucose. CDP-4-dehydro-3,6-dideoxy-D-glucose + NADP+ + H2O <=> CDP-4-dehydro-6-deoxy-D-glucose + NADPH + H+ (R03392, EC 1.17.1.1). Catalysed by CDP-4-dehydro-6-deoxyglucose reductase, E3: L1P09_24235.
- D-Mannose 1-phosphate <=> GDP-mannose. GTP + D-Mannose 1-phosphate <=> Diphosphate + GDP-mannose (R00885, EC 2.7.7.13). Catalysed by mannose-1-phosphate guanylyltransferase / mannose-6-phosphate isomerase: L1P09_06160, L1P09_20905.
- D-Glucose 1-phosphate <=> UDP-glucose. UTP + D-Glucose 1-phosphate <=> Diphosphate + UDP-glucose (R00289, EC 2.7.7.9). Catalysed by UTP--glucose-1-phosphate uridylyltransferase: galU (L1P09_15125).
- N-Acetyl-alpha-D-glucosamine 1-phosphate => UDP-N-acetyl-alpha-D-glucosamine. UTP + N-Acetyl-alpha-D-glucosamine 1-phosphate <=> Diphosphate + UDP-N-acetyl-alpha-D-glucosamine (R00416, EC 2.7.7.23). Catalysed by bifunctional UDP-N-acetylglucosamine pyrophosphorylase / glucosamine-1-phosphate N-acetyltransferase: glmU (L1P09_25630).

## Modules complete in this genome
- CMP-KDO biosynthesis, ribulose-5P => CMP-KDO (M00063)
- dTDP-L-Rha biosynthesis, Glc-1P => dTDP-L-Rha (M00793)
- UDP-QuiNAc biosynthesis, UDP-GlcNAc => UDP-QuiNAc (M01009)
- GDP-6-deoxy-Tal biosynthesis, GDP-Man => GDP-6-deoxy-Tal (M01019)
